Phosphatidylglycerol biosynthesis in Methylobacillus flagellatus KT

Class: Phospholipid metabolism. Proteins placed by automatic annotation (unreviewed entries).

Sub-pathway: phosphatidylglycerol from CDP-diacylglycerol
Step 2 of 2: phosphatidylglycerophosphatase (EC 3.1.3.27). Genes: Mfla_0572 (Q1H3U5)
  a 1,2-diacyl-sn-glycero-3-phospho-(1'-sn-glycero-3'-phosphate) + H2O = a 1,2-diacyl-sn-glycero-3-phospho-(1'-sn-glycerol) + phosphate [RHEA:33751]
